Protoheme biosynthesis in Strix occidentalis caurina

Class: Porphyrin-containing compound metabolism. Proteins placed by automatic annotation (unreviewed entries).

Sub-pathway: protoheme from protoporphyrin-IX
Step 1 of 1: protoporphyrin ferrochelatase (EC 4.98.1.1). Genes: ENSSOCG00000004020.1 (A0A8D0EUH7)
  heme b + 2 H(+) = protoporphyrin IX + Fe(2+) [RHEA:22584]
